# Secondary bile acid biosynthesis - Gordonia terrae
KEGG pathway gta00121
Organism: Gordonia terrae (Prokaryotes > Bacteria > Actinomycetota > Gordonia)
Projected from a reference pathway through KEGG orthologs, so not all of it need apply to this organism.
Class: Metabolism > Lipid metabolism

The secondary bile acids are derived from the primary bile acids by the enzymatic action of intestinal bacteria through the process of deconjugation and dehydroxylation. The secondary bile acids in humans include deoxycholic acid and lithocholic acid, formed from the 7alpha-dehydroxylation of cholic acid and chenodeoxycholic acid, respectively.

Genes:
  BCM27_23790: short-chain dehydrogenase [K00076; EC 1.1.1.159]
